# Toluene degradation - Actinacidiphila glaucinigra
KEGG pathway agla00623
Organism: Actinacidiphila glaucinigra (Prokaryotes > Bacteria > Actinomycetota > Actinacidiphila)
The steps and any description are KEGG's general ones. This genome's genes are matched to them by orthology.
Class: Metabolism > Xenobiotics biodegradation and metabolism

## Reactions
* 4-Methylcatechol => 3-Methyl-cis,cis-hexadienedioate. 4-Methylcatechol + Oxygen <=> 3-Methyl-cis,cis-hexadienedioate (R05299, EC 1.13.11.1). Catalysed by catechol 1,2-dioxygenase: OIE69_08695.
* 3-Chloro-2-methyldienelactone => 3-Chloro-2-methylmaleylacetate. 3-Chloro-2-methyldienelactone + H2O <=> 3-Chloro-2-methylmaleylacetate (R09220, EC 3.1.1.45). Catalysed by carboxymethylenebutenolidase: OIE69_06465, OIE69_26210.
* 2-Chloro-5-methyl-cis-dienelactone => 2-Chloro-5-methylmaleylacetate. 2-Chloro-5-methyl-cis-dienelactone + H2O <=> 2-Chloro-5-methylmaleylacetate (R09222, EC 3.1.1.45). Catalysed by carboxymethylenebutenolidase: OIE69_06465, OIE69_26210.
* 2-Chloro-5-methylmaleylacetate => 5-Methylmaleylacetate. 2-Chloro-5-methylmaleylacetate + NADH + H+ <=> 5-Methylmaleylacetate + NAD+ + Hydrochloric acid (R09223, EC 1.3.1.32). Catalysed by maleylacetate reductase: OIE69_08700, OIE69_40320.
* 5-Methylmaleylacetate => 2-Methyl-3-oxoadipate. 5-Methylmaleylacetate + NADH + H+ <=> 2-Methyl-3-oxoadipate + NAD+ (R09224, EC 1.3.1.32). Catalysed by maleylacetate reductase: OIE69_08700, OIE69_40320.
